A pathway in Gallus gallus.

How the pathway is wired (the order is not curated; it follows the arrows of the diagram):
1. TGFA binds (EGFR, ERBB2)
2. (EGFR, ERBB2) -> GRB2
3. (EGFR, ERBB2) -> (PLCG1 {P at Tyr1253, P at Tyr783, P at Tyr771}, PLCG2)
4. GRB2 -> (SOS1, SOS2)
5. (SOS1, SOS2) -> (H-RAS, KRAS, N-RAS)
6. (H-RAS, KRAS, N-RAS) -> (ARAF, BRAF, RAF1)
7. (ARAF, BRAF, RAF1) -> (MAP2K1 {P at Ser222, P at Ser218}, MAP2K2 {P at Ser226, P at Ser222})
8. (MAP2K1 {P at Ser222, P at Ser218}, MAP2K2 {P at Ser226, P at Ser222}) -> (MAPK3 {P at Tyr187, P at Thr185}, MAPK3 {P at Thr202, P at Tyr204})
9. (MAPK3 {P at Tyr187, P at Thr185}, MAPK3 {P at Thr202, P at Tyr204}) -> CCND1 [nucleus] (dashed line)
10. (PLCG1 {P at Tyr1253, P at Tyr783, P at Tyr771}, PLCG2) -> IP3
11. (PLCG1 {P at Tyr1253, P at Tyr783, P at Tyr771}, PLCG2) -> DAG
12. IP3 -> ER
13. ER -> Ca²⁺
14. Ca²⁺ -> (PRKCA, PRKCB, PRKCG)
15. (PRKCA, PRKCB, PRKCG) -> (ARAF, BRAF, RAF1)
16. DAG -> (PRKCA, PRKCB, PRKCG)
17. EGF binds EGFR
18. HGF binds MET
19. MET -> GRB2
20. MET -> (PLCG1 {P at Tyr1253, P at Tyr783, P at Tyr771}, PLCG2)
21. MET -> (PIK3CA, PIK3CB, PIK3CD)
22. (PIK3CA, PIK3CB, PIK3CD) -> PIP3
23. PIP3 -> PDPK1 {P at Ser241}
24. PIP3 -> (AKT1 {P at Thr308, P at Ser473}, AKT2 {P at Thr309}, AKT3)
25. PDPK1 {P at Ser241} -> (AKT1 {P at Thr308, P at Ser473}, AKT2 {P at Thr309}, AKT3)
26. (AKT1 {P at Thr308, P at Ser473}, AKT2 {P at Thr309}, AKT3) -| BAD {P at Ser99}
27. (AKT1 {P at Thr308, P at Ser473}, AKT2 {P at Thr309}, AKT3) -| CASP9 {P at Ser196}
28. (AKT1 {P at Thr308, P at Ser473}, AKT2 {P at Thr309}, AKT3) -| FOXO3 {P at Ser253, P at Thr32}
29. VEGFR -> KRAS
30. KRAS -> (PIK3CA, PIK3CB, PIK3CD)
31. KRAS -> RASSF1
32. KRAS -> (ARAF, BRAF, RAF1)
33. RASSF1 -| CCND1 (PMID 12024041)
34. CCND1 -> Proliferation (dashed line)
35. FHIT -> CASP8 (dashed line; PMID 17328863)
36. CASP8 -> BID
37. BID -> CYCS [mitochondria]
38. CYCS [mitochondria] -> CASP9
39. CASP9 -> CASP3
40. CASP3 -> Reduced apoptosis Cell-cycle progression (dashed line)
41. (Crizotinib, ceritinib, Alectinib, Brigatinib, Lorlatinib) -| (EML4, ALK)
42. (EML4, ALK) -> (PLCG1 {P at Tyr1253, P at Tyr783, P at Tyr771}, PLCG2)
43. (EML4, ALK) -> (PIK3CA, PIK3CB, PIK3CD)
44. (EML4, ALK) -> (H-RAS, KRAS, N-RAS) (dashed line)
45. (EML4, ALK) -> JAK3
46. JAK3 -> (STAT3, STAT5A {P at Tyr694}, STAT5A)
47. (STAT3, STAT5A {P at Tyr694}, STAT5A) -> Cell survival (dashed line)
48. Crizotinib -| MET
49. (Selpercatinib, Pralsetinib) -| RET
50. RET fusions (KIF5B, KIF5C, KIF5A, RET) -> (H-RAS, KRAS, N-RAS)
51. Sotorasib -| KRAS
52. RASSF5 is linked to RASSF1
53. RASSF5 -> STK4
54. STK4 -> Reduced apoptosis (dashed line)
55. (Trametinib, Dabrafenib) -| (MAP2K1 {P at Ser222, P at Ser218}, MAP2K2 {P at Ser226, P at Ser222})
56. (Binimetinib, Encorafenib) -| (MAP2K1 {P at Ser222, P at Ser218}, MAP2K2 {P at Ser226, P at Ser222})
57. (BAD {P at Ser99}, CASP9 {P at Ser196}, FOXO3 {P at Ser253, P at Thr32}) -> Anti-apoptosis (dashed line)
58. Selumetinib -| (MAP2K1 {P at Ser222, P at Ser218}, MAP2K2 {P at Ser226, P at Ser222})
59. Retinoic acid -> Retinoic acid [nucleus] (catalysed by (CRABP-I, CRABP2); PMID 23322901)
60. Retinoic acid [nucleus] binds (RARB, RXRA, RXRB, RXRG)
61. (RARB, RXRA, RXRB, RXRG) -> Tumor progression [nucleus] (dashed line)
62. CDKN2B [nucleus] -| (CDK4, CDK6, CCND1)
63. (CDK4, CDK6, CCND1) -> RB1 {P at Ser249} [nucleus]
64. DNA damage [nucleus] -> TP53 [nucleus]
65. TP53 [nucleus] -> (BAK1, CDKN1A, BAX, DDB2, GADD45A, GADD45B, GADD45G, POLK) (dashed line)
66. (BAK1, CDKN1A, BAX, DDB2, GADD45A, GADD45B, GADD45G, POLK) -> Uncontrolled proliferation Increased survival Genomic instability [nucleus] (dashed line)
67. (E2F1, E2F2, E2F3) is linked to RB1 {P at Ser249} [nucleus]
68. (E2F1, E2F2, E2F3) -> [G1 to S progression] [nucleus] (dashed line)

Members (67): EGF, PIK3CA, CRABP-I, EML4, BAK1, TGFA, AKT1, H-RAS, KRAS, CDKN1A, PDPK1, RB1, CDKN2B, RASSF1, EGFR, JAK3, HGF, KIF5B, PRKCA, STK4, RARB, TP53, ERBB2, GRB2, SOS1, SOS2, N-RAS, BRAF, RAF1, MAP2K1, MAP2K2, MAPK3, PLCG1, PLCG2, PRKCB, PIK3CB, PIK3CD, AKT2, AKT3, CASP9, FOXO3, ALK, STAT3, STAT5A, CCND1, RASSF5, RXRA, RXRG, CDK6, E2F1, E2F2, E2F3, DDB2, GADD45A, GADD45B, GADD45G, POLK, CASP8, FHIT, BID, CASP3, CYCS, CRABP2, KIF5C, KIF5A, RET, MET

Compounds: DAG, Crizotinib, PIP3, Binimetinib, Ca²⁺, Trametinib, Retinoic acid, IP3, Dabrafenib, Selumetinib, Selpercatinib, Encorafenib, Pralsetinib, Sotorasib, ceritinib, Alectinib, Brigatinib, Lorlatinib

Pathway name: Non-small cell lung cancer
Gallus gallus pathway, WikiPathways WP4255
This pathway was inferred from Homo sapiens pathway WP4255.gpml (WP4255_r142399) with a 83.0% conversion rate.
Classified as: lung cancer pathway; lung cancer; bronchial epithelial cell; lung non-small cell carcinoma; cancer pathway; squamous cell carcinoma; lung large cell carcinoma; lung adenocarcinoma; disease pathway

Non-small cell lung cancer (NSCLC) represents 85% of lung cancer and is defined as any type of epithelial lung cancer that is _not_ small cell carcinoma, including squamous cell (SCC), adeno (AC) and large-cell carcinoma. 
Mutations in NSCLC:
KRAS (mutated in ~29% of NSCLC patients) inactivates its GTPase activity and the p21-RAS protein continuously transmits growth signals to the nucleus. 
Mutations or overexpression of EGFR (~22% of NSCLC patients) leads to increased proliferation. 
The abnormal fusion of EML4-ALK (~5% of NSCLC patients) leads to constitutive ALK activation, which causes cell proliferation, invasion, and inhibition of apoptosis. 
Inactivating mutation of p53 (~50% of NSCLC patients) leads to reduced apoptosis and proliferation. 
The protein encoded by the p16INK4a, CDKN2A, inhibits formation of CDK-cyclin-D complexes by competitive binding of CDK4 and CDK6. p16INK4a is mutated in ~12% of NSCLC patients, which leads to a loss of this inhibitory effect.

RARB is a nuclear retinoic acid receptor whose function is often lost in NSCLC, leading to a loss of cell growth control. 

This pathway was developed based on KEGG. Phosphorylation sites were added based on information from PhosphoSitePlus (R).

Linked pathways: Calcium signaling; PI3K-Akt signaling; Ras signaling; G1 to S progression; p53 signaling; Cell cycle
Literature for components:
- Crizotinib: PMID 20979469
- Binimetinib: PMID 38357801
- RASSF1: PMID 17878233
- Trametinib: PMID 29438093
- Dabrafenib: PMID 29438093
- STK4: PMID 15948711
- Selumetinib: PMID 28675058
- Selpercatinib: PMID 39983053
- RASSF5: PMID 15948711
- FHIT: PMID 17328863
- Encorafenib: PMID 38357801
- KIF5A: PMID 29128428
- Pralsetinib: PMID 39983053, 34118197
- Sotorasib: PMID 38375734
- VEGFR: PMID 19629074
- ceritinib: PMID 38375734
- Alectinib: PMID 38375734
- Brigatinib: PMID 38375734
- Lorlatinib: PMID 38375734
References:
- Gainor JF et al. (2021) Pralsetinib for RET fusion-positive non-small-cell lung cancer (ARROW): a multi-cohort, open-label, phase 1/2 study. Lancet Oncol. PMID 34118197
- Kwak EL et al. (2010) Anaplastic lymphoma kinase inhibition in non-small-cell lung cancer. N Engl J Med. PMID 20979469
- Hornbeck PV et al. (2015) PhosphoSitePlus, 2014: mutations, PTMs and recalibrations. Nucleic Acids Res. PMID 25514926
- Shivakumar L et al. (2002) The RASSF1A tumor suppressor blocks cell cycle progression and inhibits cyclin D1 accumulation. Mol Cell Biol. PMID 12024041
- Donninger H et al. (2007) The RASSF1A tumor suppressor. J Cell Sci. PMID 17878233
- . PMID 15948711
- Sasaki T et al. (2010) The biology and treatment of EML4-ALK non-small cell lung cancer. Eur J Cancer. PMID 20418096
- Xu J et al. (2024) Advancements in NSCLC: From Pathophysiological Insights to Targeted Treatments. Am J Clin Oncol. PMID 38375734
- Odogwu L et al. (2018) FDA Approval Summary: Dabrafenib and Trametinib for the Treatment of Metastatic Non-Small Cell Lung Cancers Harboring BRAF V600E Mutations. Oncologist. PMID 29438093
- KEGG Non-small cell lung cancer https://www.kegg.jp/dbget-bin/www_bget?pathway+map05223. KEGG Pathway map05223
- Jänne PA et al. (2009) Factors underlying sensitivity of cancers to small-molecule kinase inhibitors. Nat Rev Drug Discov. PMID 19629074
- Soda M et al. (2007) Identification of the transforming EML4-ALK fusion gene in non-small-cell lung cancer. Nature. PMID 17625570
- Riely GJ et al. (2024) A plain language summary of the PHAROS study: the combination of encorafenib and binimetinib for people with BRAF V600E-mutant metastatic non-small-cell lung cancer. Future Oncol. PMID 38357801
- Deng WG et al. (2007) Induction of apoptosis by tumor suppressor FHIT via death receptor signaling pathway in human lung cancer cells. Biochem Biophys Res Commun. PMID 17328863
- Casaluce F et al. (2017) Selumetinib for the treatment of non-small cell lung cancer. Expert Opin Investig Drugs. PMID 28675058
- Gautschi O et al. (2025) Selpercatinib in RET Fusion-Positive Non-Small Cell Lung Cancer: Final Safety and Efficacy, Including Overall Survival, From the LIBRETTO-001 Phase I/II Trial. J Clin Oncol. PMID 39983053
- (2017) AACR Project GENIE: Powering Precision Medicine through an International Consortium. Cancer Discov. PMID 28572459
- Connolly RM et al. (2013) Molecular pathways: current role and future directions of the retinoic acid pathway in cancer prevention and treatment. Clin Cancer Res. PMID 23322901
- . PMID 29128428